Gut microbiome atlas model msp_0515: genome-scale metabolic model of unclassified Clostridium (metagenomic species pangenome msp_0515)
An automatically built model of a metagenomic species pangenome from the Human Gut Microbiome Atlas. It has no gene rules.

The model has 1787 reactions, 1739 metabolites and 0 genes. Metabolites by compartment: cytosol 1581, boundary 157, extracellularC 1.
The model file names no subsystems; reactions are grouped by the subsystem or pathway that their identifiers have in BiGG, VMH, KEGG or MetaCyc, so a group may be only a fragment of its pathway.

Subsystems (reactions, genes):
- Reactions with no subsystem: 510, 0
- Transport: 168, 0
- Exchange and demand reactions: 148, 0
- Purine metabolism: 68, 0
- Pyrimidine metabolism: 58, 0
- Fatty acid biosynthesis: 37, 0
- Porphyrin and chlorophyll metabolism: 35, 0
- Cysteine and methionine metabolism: 31, 0
- Arginine and proline metabolism: 26, 0
- Glycolysis / Gluconeogenesis: 23, 0
- Amino sugar and nucleotide sugar metabolism: 23, 0
- Galactose metabolism: 23, 0
- Starch and sucrose metabolism: 22, 0
- Glycine, serine and threonine metabolism: 22, 0
- Alanine, aspartate and glutamate metabolism: 19, 0
- Pentose phosphate pathway: 18, 0
- Aminoacyl-tRNA biosynthesis: 18, 0
- One carbon pool by folate: 17, 0
- Phenylalanine, tyrosine and tryptophan biosynthesis: 16, 0
- Fructose and mannose metabolism: 16, 0
- Terpenoid backbone biosynthesis: 16, 0
- Nicotinate and nicotinamide metabolism: 15, 0
- Pentose and glucuronate interconversions: 15, 0
- Glycerophospholipid metabolism: 15, 0
- Glycerolipid metabolism: 15, 0
- Lysine biosynthesis: 14, 0
- Folate biosynthesis: 14, 0
- Pantothenate and CoA biosynthesis: 13, 0
- Butanoate metabolism: 13, 0
- Fatty Acid Degradation: 12, 0
- Ubiquinone and other terpenoid-quinone biosynthesis: 12, 0
- Valine, leucine and isoleucine biosynthesis: 12, 0
- Histidine metabolism: 12, 0
- Riboflavin metabolism: 11, 0
- Thiamine metabolism: 11, 0
- Tryptophan metabolism: 11, 0
- Drug metabolism - other enzymes: 11, 0
- Propanoate metabolism: 10, 0
- Tyrosine metabolism: 10, 0
- Peptidoglycan biosynthesis: 10, 0
- Pyruvate metabolism: 9, 0
- Phenylalanine metabolism: 9, 0
- Citrate cycle (TCA cycle): 9, 0
- Glyoxylate and dicarboxylate metabolism: 9, 0
- Primary bile acid biosynthesis: 8, 0
- Glutathione metabolism: 7, 0
- Streptomycin biosynthesis: 7, 0
- Valine, leucine and isoleucine degradation: 7, 0
- Methane metabolism: 6, 0
- Nitrogen metabolism: 6, 0
- Selenocompound metabolism: 6, 0
- alpha-Linolenic acid metabolism: 6, 0
- Sphingolipid metabolism: 5, 0
- Cyanoamino acid metabolism: 5, 0
- Ascorbate and aldarate metabolism: 5, 0
- Chloroalkane and chloroalkene degradation: 5, 0
- Vitamin B6 metabolism: 4, 0
- D-Glutamine and D-glutamate metabolism: 4, 0
- Lysine degradation: 4, 0
- beta-Alanine metabolism: 4, 0
- Sulfur metabolism: 4, 0
- Benzoate degradation: 4, 0
- Phenylpropanoid biosynthesis: 4, 0
- Lipopolysaccharide biosynthesis: 4, 0
- Steroid hormone biosynthesis: 4, 0
- D-Alanine metabolism: 3, 0
- Phosphonate and phosphinate metabolism: 3, 0
- Biotin metabolism: 3, 0
- Aminobenzoate degradation: 3, 0
- Carotenoid biosynthesis: 3, 0
- Limonene and pinene degradation: 3, 0
- Nitrotoluene degradation: 3, 0
- Drug metabolism - cytochrome P450: 3, 0
- Taurine and hypotaurine metabolism: 2, 0
- Synthesis and degradation of ketone bodies: 2, 0
- superpathway of chorismate metabolism: 2, 0
- Carbon fixation in photosynthetic organisms: 2, 0
- Inositol phosphate metabolism: 2, 0
- Styrene degradation: 2, 0
- Butirosin and neomycin biosynthesis: 2, 0
- Naphthalene degradation: 2, 0
- adenosylcobalamin biosynthesis II (aerobic): 2, 0
- (aminomethyl)phosphonate degradation: 1, 0
- superoxide radicals degradation: 1, 0
- glucose and glucose-1-phosphate degradation: 1, 0
- Carbon fixation pathways in prokaryotes: 1, 0
- S-methyl-5-thio-alpha-D-ribose 1-phosphate degradation II: 1, 0
- pentose phosphate pathway (oxidative branch) I: 1, 0
- choline-O-sulfate degradation: 1, 0
- Fatty acid elongation: 1, 0
- superpathway of (Kdo)2-lipid A biosynthesis: 1, 0
- succinoglycan biosynthesis: 1, 0
- D-arabinose degradation II: 1, 0
- 4-hydroxyphenylacetate degradation: 1, 0
- sedoheptulose bisphosphate bypass: 1, 0
- L-lysine biosynthesis I: 1, 0
- C5-Branched dibasic acid metabolism: 1, 0
- methylglyoxal degradation VI: 1, 0
- superpathway of seleno-compound metabolism: 1, 0
- Caprolactam degradation: 1, 0
- D-Arginine and D-ornithine metabolism: 1, 0
- lactose degradation II: 1, 0
- Chlorocyclohexane and chlorobenzene degradation: 1, 0
- poly(ribitol phosphate) wall teichoic acid biosynthesis I (B. subtilis): 1, 0
- Toluene degradation: 1, 0
- acetyl-CoA fermentation to butanoate II: 1, 0
- Isoflavonoid biosynthesis: 1, 0
- Biosynthesis of ansamycins: 1, 0
- Metabolism of xenobiotics by cytochrome P450: 1, 0
- colanic acid building blocks biosynthesis: 1, 0
- long-chain fatty acid activation: 1, 0
- hydrogen oxidation II (aerobic, NAD): 1, 0
- N-Glycan biosynthesis: 1, 0
- S-adenosyl-L-methionine cycle I: 1, 0
- Ether lipid metabolism: 1, 0
- Glycosphingolipid biosynthesis - ganglio series: 1, 0
- Penicillin and cephalosporin biosynthesis: 1, 0
- hydrogen oxidation III (anaerobic, NADP): 1, 0
- UREA CYCLE: 1, 0
- vancomycin resistance I: 1, 0
- Biosynthesis of unsaturated fatty acids: 1, 0
- enterobacterial common antigen biosynthesis: 1, 0
- superpathway of fatty acid biosynthesis II (plant): 1, 0
- superpathway of branched chain amino acid biosynthesis: 1, 0
- spermine and spermidine degradation I: 1, 0
- superpathway of phospholipid biosynthesis I (bacteria): 1, 0
- Flavone and flavonol biosynthesis: 1, 0
- 1,5-anhydrofructose degradation: 1, 0
- sulfide oxidation III (persulfide dioxygenase): 1, 0
- ketogluconate metabolism: 1, 0
- ATP biosynthesis: 1, 0
- L-leucine degradation I: 1, 0

Biomass reaction Biomass_Bacteria: 54.613 H2O + 59.98 ATP + 0.001787 NAD + 4.5e-05 NADH + 0.000335 NADPH + 0.000112 NADP + 0.000168 CoA + 0.01128 NH3 + 0.000223 FAD + 0.000223 Pyridoxal phosphate + 0.000223 S-Adenosyl-L-methionine + 0.000279 Acetyl-CoA + 0.2557 L-Glutamate + 0.000223 Heme + 0.003008 Mn2+ + 0.5953 Glycine + 0.003008 Zn2+ + 0.4991 L-Alanine + 0.2091 GTP + 0.3334 L-Lysine + 0.2342 L-Aspartate + 0.000223 GSH + 0.00376 Sulfate + 0.2874 L-Arginine + 0.1298 CTP + 0.2557 L-Glutamine + 0.2097 L-Serine + 0.000223 TPP + 0.003008 Cu2+ + 0.1493 L-Methionine + 0.1401 UTP + 0.004512 Ca2+ + 0.05523 L-Tryptophan + 0.18 L-Phenylalanine + 0.134 L-Tyrosine + 3.1e-05 Malonyl-CoA + 9.8e-05 Succinyl-CoA + 0.08899 L-Cysteine + 0.000223 Tetrahydrofolate + 0.004512 Cl- + 0.4378 L-Leucine + 0.02481 dATP + 0.03327 Putrescine + 0.0921 L-Histidine + 0.000223 5-10-Methylenetetrahydrofolate + 0.2148 L-Proline + 0.2342 L-Asparagine + 0.003008 Co2+ + 0.4119 L-Valine + 0.2465 L-Threonine + 0.000223 10-Formyltetrahydrofolate + 0.000223 Chorismate + 0.000223 Riboflavin + 0.02561 dGTP + 0.007519 Mg + 0.006744 Spermidine + 0.2823 L-Isoleucine + 0.000223 5-Methyltetrahydrofolate + 0.02561 dCTP + 0.02481 TTP + 0.000223 Siroheme + 5.5e-05 Bactoprenyl diphosphate + 0.006767 Fe2+ + 0.006767 fe3 + 0.001345 two linked disacharide tripeptide murein units (uncrosslinked, middle of chain) + 0.000605 two disacharide linked murein units, tripeptide crosslinked tetrapeptide (A2pm->D-ala) (middle of chain) + 0.005381 two linked disacharide tetrapeptide murein units (uncrosslinked, middle of chain) + 0.005448 two disacharide linked murein units, tetrapeptide corsslinked tetrapeptide (A2pm->D-ala) (middle of chain) + 0.000673 three disacharide linked murein units (tetrapeptide crosslinked tetrapeptide (A2pm->D-ala) & tetrapeptide corsslinked tetrapeptide (A2pm->D-ala)) (middle of chain) => 59.81 ADP + 58.8062 Phosphate + 0.7498 PPi + 59.81 H+ + Biomass